Regulon: Eucgr.G02163 targets (part 3 of 7)
Species: Eucalyptus grandis
Database: PlantRegMap
Method: promoter scan with the factor's binding motif, no further support

Genes with the motif in their promoter, continued:
Eucgr.F03492 Eucgr.B03684 Eucgr.B00125 Eucgr.E00180 Eucgr.E03557 Eucgr.E00408 Eucgr.K02426 Eucgr.J00428 Eucgr.B01598 Eucgr.C02914 Eucgr.L00515 Eucgr.B04002 Eucgr.H04606 Eucgr.C02156 Eucgr.A02074 Eucgr.B03228 Eucgr.K03336 Eucgr.K01650 Eucgr.L03075 Eucgr.I00325 Eucgr.F03299 Eucgr.D00408 Eucgr.E04365 Eucgr.K00784 Eucgr.E01326
Eucgr.D02253 Eucgr.C00203 Eucgr.B02748 Eucgr.J02723 Eucgr.B00247 Eucgr.G01557 Eucgr.H00173 Eucgr.H01062 Eucgr.B01490 Eucgr.K02095 Eucgr.J03019 Eucgr.F02472 Eucgr.I01220 Eucgr.I00674 Eucgr.C03848 Eucgr.H02775 Eucgr.A02016 Eucgr.G00966 Eucgr.B02511 Eucgr.I00704 Eucgr.A00485 Eucgr.K01354 Eucgr.F04212 Eucgr.I01305 Eucgr.J00827
Eucgr.D02240 Eucgr.F03091 Eucgr.G01546 Eucgr.I00033 Eucgr.H01929 Eucgr.A00377 Eucgr.J00871 Eucgr.B02396 Eucgr.K01887 Eucgr.H04431 Eucgr.E01361 Eucgr.F00216 Eucgr.J02947 Eucgr.G01632 Eucgr.J01630 Eucgr.E04305 Eucgr.F00294 Eucgr.B03460 Eucgr.D01151 Eucgr.I00520 Eucgr.H03943 Eucgr.K02874 Eucgr.H03524 Eucgr.G01238 Eucgr.G00878
Eucgr.I01027 Eucgr.G03134 Eucgr.G01548 Eucgr.A02638 Eucgr.B02305 Eucgr.E00864 Eucgr.C02632 Eucgr.G03235 Eucgr.G03124 Eucgr.B04000 Eucgr.G01736 Eucgr.K02018 Eucgr.H02464 Eucgr.I00084 Eucgr.C01388 Eucgr.F02255 Eucgr.J00738 Eucgr.C00579 Eucgr.F02685 Eucgr.H00324 Eucgr.H01593 Eucgr.F03095 Eucgr.L01234 Eucgr.L00752 Eucgr.H03708
Eucgr.C01082 Eucgr.H04215 Eucgr.J00450 Eucgr.A02755 Eucgr.I02009 Eucgr.F01885 Eucgr.I02716 Eucgr.C00886 Eucgr.K01049 Eucgr.J00244 Eucgr.C03356 Eucgr.H03550 Eucgr.F00620 Eucgr.E00766 Eucgr.E02690 Eucgr.C02665 Eucgr.E00053 Eucgr.J01341 Eucgr.E02114 Eucgr.H04869 Eucgr.C02714 Eucgr.C00106 Eucgr.F01353 Eucgr.I00761 Eucgr.A02913
Eucgr.K01521 Eucgr.I00245 Eucgr.H04300 Eucgr.B03236 Eucgr.B03980 Eucgr.H00749 Eucgr.F01130 Eucgr.I00068 Eucgr.D01669 Eucgr.B00344 Eucgr.G02951 Eucgr.D00019 Eucgr.C03555 Eucgr.J00880 Eucgr.J03049 Eucgr.F00307 Eucgr.B00399 Eucgr.G03340 Eucgr.H03132 Eucgr.F00421 Eucgr.I02091 Eucgr.K00137 Eucgr.G01515 Eucgr.K01921 Eucgr.F01199
Eucgr.B01292 Eucgr.L00658 Eucgr.H02364 Eucgr.H01981 Eucgr.D00804 Eucgr.K02230 Eucgr.G03127 Eucgr.E02018 Eucgr.K01244 Eucgr.K02285 Eucgr.H04858 Eucgr.K00101 Eucgr.I02661 Eucgr.K01856 Eucgr.F03069 Eucgr.B01959 Eucgr.J03139 Eucgr.C01514 Eucgr.A00522 Eucgr.E00828 Eucgr.H00939 Eucgr.J02990 Eucgr.H04665 Eucgr.F00951 Eucgr.J02119
Eucgr.G00074 Eucgr.F00140 Eucgr.G00392 Eucgr.E01538 Eucgr.E04314 Eucgr.G01217 Eucgr.C02398 Eucgr.D00481 Eucgr.L00742 Eucgr.F02181 Eucgr.F00570 Eucgr.J01844 Eucgr.C01246 Eucgr.C03938 Eucgr.I00251 Eucgr.B02663 Eucgr.K02318 Eucgr.B03270 Eucgr.J01267 Eucgr.B03845 Eucgr.I00431 Eucgr.A00705 Eucgr.F03694 Eucgr.B02600 Eucgr.E03361
Eucgr.K00038 Eucgr.I00627 Eucgr.L00508 Eucgr.K01686 Eucgr.D00487 Eucgr.H01197 Eucgr.H02764 Eucgr.G01833 Eucgr.L00019 Eucgr.K02820 Eucgr.I01263 Eucgr.J01140 Eucgr.F01091 Eucgr.A00543 Eucgr.L03442 Eucgr.C01002 Eucgr.H00115 Eucgr.H03364 Eucgr.I01884 Eucgr.D00169 Eucgr.C00431 Eucgr.I02584 Eucgr.J01898 Eucgr.E02566 Eucgr.E01066
Eucgr.D02556 Eucgr.D00954 Eucgr.B01750 Eucgr.I01215 Eucgr.C04254 Eucgr.H01073 Eucgr.J01184 Eucgr.C00078 Eucgr.C03671 Eucgr.H03918 Eucgr.J01167 Eucgr.G02339 Eucgr.D01804 Eucgr.L03638 Eucgr.A00131 Eucgr.J00901 Eucgr.K01443 Eucgr.L00624 Eucgr.H04808 Eucgr.K00332 Eucgr.K01221 Eucgr.D00593 Eucgr.C02881 Eucgr.B00460 Eucgr.C02103
Eucgr.H01991 Eucgr.H00412 Eucgr.G02819 Eucgr.I02521 Eucgr.G02809 Eucgr.C02986 Eucgr.J00675 Eucgr.H02278 Eucgr.C03689 Eucgr.L00040 Eucgr.J01378 Eucgr.K02801 Eucgr.A01831 Eucgr.H02549 Eucgr.H02021 Eucgr.H00795 Eucgr.C04290 Eucgr.D00849 Eucgr.D02068 Eucgr.F03240 Eucgr.J00414 Eucgr.J02196 Eucgr.B01555 Eucgr.H05068 Eucgr.D00597
Eucgr.L00875 Eucgr.K02293 Eucgr.F03527 Eucgr.C03253 Eucgr.C03816 Eucgr.E01866 Eucgr.I01441 Eucgr.J00724 Eucgr.H03958 Eucgr.E00619 Eucgr.I00299 Eucgr.A00715 Eucgr.J00583 Eucgr.E03169 Eucgr.E03013 Eucgr.E01099 Eucgr.K01219 Eucgr.F03847 Eucgr.G03174 Eucgr.E01539 Eucgr.C03260 Eucgr.K00907 Eucgr.H00193 Eucgr.D01075 Eucgr.D02521
Eucgr.H01650 Eucgr.E04061 Eucgr.H03021 Eucgr.L02311 Eucgr.D01277 Eucgr.B03397 Eucgr.K01102 Eucgr.F00303 Eucgr.A01976 Eucgr.A02933 Eucgr.H03659 Eucgr.H03293 Eucgr.H00583 Eucgr.I00301 Eucgr.H04742 Eucgr.A00769 Eucgr.H00825 Eucgr.G02114 Eucgr.K03225 Eucgr.H00135 Eucgr.L01711 Eucgr.K00758 Eucgr.G01143 Eucgr.F03107 Eucgr.H03187
Eucgr.H00874 Eucgr.D00077 Eucgr.L02509 Eucgr.C02205 Eucgr.F01501 Eucgr.E01234 Eucgr.E02392 Eucgr.D00297 Eucgr.D02089 Eucgr.I01419 Eucgr.G00026 Eucgr.G00340 Eucgr.F02568 Eucgr.H01938 Eucgr.K00302 Eucgr.H05054 Eucgr.H01736 Eucgr.A00208 Eucgr.K03092 Eucgr.J00153 Eucgr.H04426 Eucgr.G00773 Eucgr.J00412 Eucgr.D02098 Eucgr.F02701
Eucgr.I02216 Eucgr.D02066 Eucgr.A00513 Eucgr.I00289 Eucgr.I00371 Eucgr.F01625 Eucgr.K01822 Eucgr.F02061 Eucgr.C01587 Eucgr.J03164 Eucgr.C03297 Eucgr.K02292 Eucgr.A00773 Eucgr.E00006 Eucgr.C03779 Eucgr.J00703 Eucgr.J00559 Eucgr.H01119 Eucgr.E00071 Eucgr.H03769 Eucgr.G02333 Eucgr.B02259 Eucgr.H04711 Eucgr.C04159 Eucgr.B03778
Eucgr.A01710 Eucgr.I00644 Eucgr.J02553 Eucgr.J00201 Eucgr.F02583 Eucgr.K03128 Eucgr.E00073 Eucgr.J02756 Eucgr.L01446 Eucgr.C01020 Eucgr.B03313 Eucgr.K00718 Eucgr.F01597 Eucgr.B00034 Eucgr.B01934 Eucgr.C03308 Eucgr.L01503 Eucgr.E02688 Eucgr.F01367 Eucgr.G02970 Eucgr.K02246 Eucgr.C04250 Eucgr.F02736 Eucgr.A00750 Eucgr.B01731
Eucgr.E03042 Eucgr.B02176 Eucgr.J02492 Eucgr.K02314 Eucgr.H01373 Eucgr.G02709 Eucgr.E02713 Eucgr.K00899 Eucgr.E00593 Eucgr.I02297 Eucgr.H05103 Eucgr.E03822 Eucgr.J00793 Eucgr.D01052 Eucgr.I02331 Eucgr.K02085 Eucgr.E00337 Eucgr.A02775 Eucgr.G03160 Eucgr.K02971 Eucgr.E04103 Eucgr.B00469 Eucgr.H02642 Eucgr.C02093 Eucgr.C00062
Eucgr.F04052 Eucgr.J02805 Eucgr.F00766 Eucgr.K03390 Eucgr.K01055 Eucgr.B00869 Eucgr.H02312 Eucgr.L02454 Eucgr.F02059 Eucgr.C00429 Eucgr.I00185 Eucgr.F04459 Eucgr.D00314 Eucgr.G03242 Eucgr.G02039 Eucgr.H00781 Eucgr.F00650 Eucgr.F01992 Eucgr.G02394 Eucgr.F02175 Eucgr.B02854 Eucgr.D00322 Eucgr.G00828 Eucgr.B00033 Eucgr.J00342
Eucgr.J00077 Eucgr.I00921 Eucgr.H02392 Eucgr.D01355 Eucgr.H03426 Eucgr.C03409 Eucgr.H00104 Eucgr.K01281 Eucgr.J02251 Eucgr.G02327 Eucgr.D01313 Eucgr.B02530 Eucgr.E02441 Eucgr.B03673 Eucgr.G03057 Eucgr.G01907 Eucgr.B00709 Eucgr.A01498 Eucgr.K02073 Eucgr.H03844 Eucgr.J01017 Eucgr.E00465 Eucgr.L02767 Eucgr.A01079 Eucgr.C02454
Eucgr.L02031 Eucgr.F01191 Eucgr.B01876 Eucgr.D00465 Eucgr.B03034 Eucgr.I02580 Eucgr.E04184 Eucgr.E02678 Eucgr.F02801 Eucgr.B01941 Eucgr.D02129 Eucgr.D01839 Eucgr.B02409 Eucgr.A02642 Eucgr.G01637 Eucgr.C00420 Eucgr.L00628 Eucgr.E00218 Eucgr.H00962 Eucgr.F01851 Eucgr.H00491 Eucgr.B02394 Eucgr.A02456 Eucgr.J02309 Eucgr.F02099
Eucgr.I01478 Eucgr.J02648 Eucgr.L01707 Eucgr.C02989 Eucgr.K01724 Eucgr.L02863 Eucgr.E02204 Eucgr.A00510 Eucgr.C01130 Eucgr.K02787 Eucgr.J02856 Eucgr.J00788 Eucgr.B03870 Eucgr.H01087 Eucgr.L02823 Eucgr.D00088 Eucgr.E01983 Eucgr.K00036 Eucgr.C03742 Eucgr.H00812 Eucgr.C01113 Eucgr.H03060 Eucgr.C02797 Eucgr.K00796 Eucgr.E03448
Eucgr.K02264 Eucgr.I01337 Eucgr.J00056 Eucgr.L03339 Eucgr.B03788 Eucgr.H02785 Eucgr.L01354 Eucgr.C02287 Eucgr.H00947 Eucgr.B02532 Eucgr.H04295 Eucgr.E03214 Eucgr.E02051 Eucgr.J00026 Eucgr.J01066 Eucgr.G02732 Eucgr.C01755 Eucgr.J00935 Eucgr.B00988 Eucgr.C00695 Eucgr.D00924 Eucgr.F00728 Eucgr.B02872 Eucgr.K00903 Eucgr.A02097
Eucgr.F00227 Eucgr.J02349 Eucgr.K01198 Eucgr.K01540 Eucgr.C03761 Eucgr.B00385 Eucgr.H04644 Eucgr.B03628 Eucgr.H03144 Eucgr.H02788 Eucgr.I01989 Eucgr.A02408 Eucgr.I02269 Eucgr.A01857 Eucgr.F03053 Eucgr.A00059 Eucgr.F00306 Eucgr.H02976 Eucgr.C01251 Eucgr.C00107 Eucgr.D00683 Eucgr.I02451 Eucgr.F03787 Eucgr.F00504 Eucgr.H00609
Eucgr.I00994 Eucgr.K01385 Eucgr.G00868 Eucgr.C03292 Eucgr.H00595 Eucgr.K02665 Eucgr.H01926 Eucgr.H04917 Eucgr.F00361 Eucgr.F01415 Eucgr.H00578 Eucgr.E00596 Eucgr.C03500 Eucgr.L02330 Eucgr.J01431 Eucgr.L01703 Eucgr.K02659 Eucgr.D01374 Eucgr.E01159 Eucgr.C03472 Eucgr.B01339 Eucgr.F00636 Eucgr.F04003 Eucgr.F04110 Eucgr.F03050
Eucgr.E03588 Eucgr.F03200 Eucgr.H04734 Eucgr.D01346 Eucgr.E04295 Eucgr.H01192 Eucgr.E00217 Eucgr.H02503 Eucgr.H04449 Eucgr.C00017 Eucgr.I02362 Eucgr.C00149 Eucgr.E04006 Eucgr.J00008 Eucgr.F04020 Eucgr.E01152 Eucgr.F02986 Eucgr.G01930 Eucgr.F02022 Eucgr.L00778 Eucgr.L01514 Eucgr.L02598 Eucgr.H02767 Eucgr.K00880 Eucgr.H03724
Eucgr.H00330 Eucgr.E03102 Eucgr.A02333 Eucgr.B01228 Eucgr.G02230 Eucgr.K00528 Eucgr.J01775 Eucgr.A00886 Eucgr.A01285 Eucgr.H00226 Eucgr.H01440 Eucgr.H01186 Eucgr.L03473 Eucgr.F03749 Eucgr.C03020 Eucgr.C04156 Eucgr.E01252 Eucgr.A02700 Eucgr.C02997 Eucgr.K03423 Eucgr.B02871 Eucgr.B00030 Eucgr.F02439 Eucgr.C04004 Eucgr.G01354
Eucgr.I02322 Eucgr.C00060 Eucgr.H04946 Eucgr.E04077 Eucgr.A02099 Eucgr.H04153 Eucgr.F00485 Eucgr.E01101 Eucgr.E02409 Eucgr.K02252 Eucgr.G01031 Eucgr.F02065 Eucgr.L02583 Eucgr.G00805 Eucgr.G02455 Eucgr.K00267 Eucgr.L01326 Eucgr.H03897 Eucgr.G02463 Eucgr.H02594 Eucgr.E01346 Eucgr.E01922 Eucgr.H05051 Eucgr.D01026 Eucgr.G03028
Eucgr.A00327 Eucgr.B03609 Eucgr.E01283 Eucgr.B00742 Eucgr.E00225 Eucgr.A02899 Eucgr.F02137 Eucgr.G03053 Eucgr.H00500 Eucgr.J00009 Eucgr.A00335 Eucgr.J00778 Eucgr.K03208 Eucgr.F02936 Eucgr.A00347 Eucgr.L02292 Eucgr.K01589 Eucgr.J01608 Eucgr.B03116 Eucgr.K01210 Eucgr.B03607 Eucgr.J00087 Eucgr.F02747 Eucgr.L02893 Eucgr.F02882
Eucgr.G03038 Eucgr.K02883 Eucgr.H04076 Eucgr.F00094 Eucgr.G02773 Eucgr.H02714 Eucgr.H01014 Eucgr.J02366 Eucgr.E02320 Eucgr.H00041 Eucgr.H02817 Eucgr.J02263 Eucgr.D01698 Eucgr.B03734 Eucgr.A01597 Eucgr.A01427 Eucgr.D00784 Eucgr.C03688 Eucgr.J02042 Eucgr.C04293 Eucgr.A02602 Eucgr.L02373 Eucgr.H03651 Eucgr.F03734 Eucgr.A01018
Eucgr.A02582 Eucgr.L03253 Eucgr.J03025 Eucgr.E00043 Eucgr.H01571 Eucgr.I00271 Eucgr.H04206 Eucgr.E03424 Eucgr.G00745 Eucgr.H00005 Eucgr.F02026 Eucgr.F02228 Eucgr.D02625 Eucgr.H04822 Eucgr.K02282 Eucgr.A01911 Eucgr.I01650 Eucgr.I00673 Eucgr.B01909 Eucgr.H04807 Eucgr.A02914 Eucgr.F00742 Eucgr.A02368 Eucgr.B02927 Eucgr.G03276
Eucgr.I00713 Eucgr.C02447 Eucgr.D00831 Eucgr.F00224 Eucgr.A00202 Eucgr.A01496 Eucgr.H05116 Eucgr.J01386 Eucgr.G03220 Eucgr.J01006 Eucgr.F01519 Eucgr.F00433 Eucgr.A02754 Eucgr.B03230 Eucgr.I02385 Eucgr.K02720 Eucgr.A02931 Eucgr.I01830 Eucgr.B02593 Eucgr.E01054 Eucgr.B02869 Eucgr.A01147 Eucgr.H00743 Eucgr.H02876 Eucgr.C01121
Eucgr.C01519 Eucgr.L00918 Eucgr.L02462 Eucgr.I02744 Eucgr.C00064 Eucgr.F01054 Eucgr.J00500 Eucgr.I00863 Eucgr.K00591 Eucgr.F01568 Eucgr.K01479 Eucgr.K01555 Eucgr.C03683 Eucgr.B02332 Eucgr.J01205 Eucgr.F01970 Eucgr.J02175 Eucgr.D00109 Eucgr.E00377 Eucgr.L01439 Eucgr.I00241 Eucgr.B01070 Eucgr.L02340 Eucgr.K03375 Eucgr.G01247
Eucgr.C01185 Eucgr.I00193 Eucgr.E03770 Eucgr.A01340 Eucgr.F00497 Eucgr.D01936 Eucgr.K02113 Eucgr.E00084 Eucgr.A00599 Eucgr.B00762 Eucgr.J00195 Eucgr.I01791 Eucgr.E03685 Eucgr.A01039 Eucgr.A01358 Eucgr.I01672 Eucgr.B02119 Eucgr.H03574 Eucgr.F00422 Eucgr.K01835 Eucgr.B02618 Eucgr.K02229 Eucgr.H00924 Eucgr.H03355 Eucgr.B00049
Eucgr.A02487 Eucgr.J00858 Eucgr.E01332 Eucgr.J00618 Eucgr.C00723 Eucgr.H02279 Eucgr.G03215 Eucgr.G01634 Eucgr.J02950 Eucgr.K00405 Eucgr.E02546 Eucgr.H00941 Eucgr.L02657 Eucgr.H04083 Eucgr.E01546 Eucgr.C03658 Eucgr.F04407 Eucgr.H00753 Eucgr.B02898 Eucgr.J00191 Eucgr.H00996 Eucgr.F00437 Eucgr.B01329 Eucgr.G02350 Eucgr.D01036
Eucgr.J00266 Eucgr.A00781 Eucgr.H05152 Eucgr.C02590 Eucgr.E01573 Eucgr.E01012 Eucgr.F00484 Eucgr.J02382 Eucgr.H01680 Eucgr.K02804 Eucgr.E03667 Eucgr.H01825 Eucgr.D01512 Eucgr.B00543 Eucgr.C03867 Eucgr.E03133 Eucgr.F03585 Eucgr.K02393 Eucgr.K01784 Eucgr.F02581 Eucgr.G02176 Eucgr.F00351 Eucgr.K03580 Eucgr.D02084 Eucgr.J02920
Eucgr.F02270 Eucgr.F03566 Eucgr.F03969 Eucgr.I02751 Eucgr.B03312 Eucgr.B02118 Eucgr.C00070 Eucgr.E01261 Eucgr.A01244 Eucgr.A01210 Eucgr.A01730 Eucgr.D00654 Eucgr.C02885 Eucgr.A01802 Eucgr.D01461 Eucgr.A01216 Eucgr.C02804 Eucgr.E03842 Eucgr.D01574 Eucgr.I02242 Eucgr.J02689 Eucgr.K00278 Eucgr.C02766 Eucgr.D02109 Eucgr.A00323
Eucgr.F00232 Eucgr.H00192 Eucgr.K02710 Eucgr.B01456 Eucgr.F03149 Eucgr.A01728 Eucgr.G00492 Eucgr.B03147 Eucgr.E02319 Eucgr.J03186 Eucgr.A02030 Eucgr.C02910 Eucgr.H04353 Eucgr.B02326 Eucgr.L02725 Eucgr.B00390 Eucgr.A00189 Eucgr.F03722 Eucgr.H00890 Eucgr.I00139 Eucgr.G02422 Eucgr.F03112 Eucgr.K00225 Eucgr.E01223 Eucgr.G02737
Eucgr.D00271 Eucgr.H03150 Eucgr.C01612 Eucgr.L03089 Eucgr.E00926 Eucgr.G01493 Eucgr.J02768 Eucgr.I00519 Eucgr.C03678 Eucgr.A01963 Eucgr.F03791 Eucgr.C01177 Eucgr.B01894 Eucgr.B00160 Eucgr.K00422 Eucgr.B00120 Eucgr.D02623 Eucgr.G01793 Eucgr.B03665 Eucgr.J02842 Eucgr.C00071 Eucgr.C01744 Eucgr.A02636 Eucgr.E01006 Eucgr.B00688
Eucgr.C01062 Eucgr.F02128 Eucgr.I00286 Eucgr.D02581 Eucgr.C02134 Eucgr.C03815 Eucgr.J00196 Eucgr.E02492 Eucgr.A02252 Eucgr.J02878 Eucgr.E01147 Eucgr.K01680 Eucgr.G02939 Eucgr.J02676 Eucgr.E00923 Eucgr.D01582 Eucgr.C00151 Eucgr.C00570 Eucgr.L02150 Eucgr.F03276 Eucgr.J03114 Eucgr.I00782 Eucgr.L00753 Eucgr.K00016 Eucgr.K01392
Eucgr.B00193 Eucgr.F04362 Eucgr.B03765 Eucgr.K03556 Eucgr.A01146 Eucgr.D00475 Eucgr.H00722 Eucgr.K00948 Eucgr.C01882 Eucgr.E00615 Eucgr.F02185 Eucgr.F03466 Eucgr.K03226 Eucgr.F00158 Eucgr.B04032 Eucgr.G03244 Eucgr.C01280 Eucgr.B03975 Eucgr.H00167 Eucgr.C04312 Eucgr.H01534 Eucgr.F02272 Eucgr.A00077 Eucgr.H04422 Eucgr.E00653
Eucgr.F02905 Eucgr.F01647 Eucgr.B00675 Eucgr.C01684 Eucgr.A01280 Eucgr.G00274 Eucgr.K00094 Eucgr.A00488 Eucgr.J01109 Eucgr.E00801 Eucgr.G01960 Eucgr.J01122 Eucgr.H01156 Eucgr.J01455 Eucgr.H01013 Eucgr.J00868 Eucgr.G01943 Eucgr.E02395 Eucgr.F01786 Eucgr.C00118 Eucgr.K00382 Eucgr.C01733 Eucgr.J01419 Eucgr.J01575 Eucgr.C01004
Eucgr.L00991 Eucgr.C00950 Eucgr.H04853 Eucgr.B03623 Eucgr.C03785 Eucgr.G02118 Eucgr.I02049 Eucgr.H05053 Eucgr.K00177 Eucgr.H03405 Eucgr.B02508 Eucgr.I02596 Eucgr.D02371 Eucgr.A00632 Eucgr.A01713 Eucgr.K00185 Eucgr.D02497 Eucgr.K02414 Eucgr.I00712 Eucgr.B03226 Eucgr.F00786 Eucgr.J01748 Eucgr.L00747 Eucgr.H03484 Eucgr.E02951
Eucgr.L01379 Eucgr.C01337 Eucgr.F02558 Eucgr.E00144 Eucgr.C01334 Eucgr.J00900 Eucgr.B03678 Eucgr.F03550 Eucgr.E00510 Eucgr.K02998 Eucgr.F03352 Eucgr.A02454 Eucgr.K02286 Eucgr.F01849 Eucgr.G00405 Eucgr.G02426 Eucgr.D01219 Eucgr.G00579 Eucgr.E00327 Eucgr.J00580 Eucgr.I02468 Eucgr.F03297 Eucgr.D00348 Eucgr.F01873 Eucgr.D02650
Eucgr.D00468 Eucgr.J02299 Eucgr.A02178 Eucgr.J01413 Eucgr.D01939 Eucgr.H05077 Eucgr.K03333 Eucgr.K00221 Eucgr.C04043 Eucgr.C02960 Eucgr.J01820 Eucgr.L01718 Eucgr.H03282 Eucgr.J03071 Eucgr.H01317 Eucgr.H03415 Eucgr.C00637 Eucgr.I00734 Eucgr.L01734 Eucgr.G00472 Eucgr.H01204 Eucgr.G02836 Eucgr.H00200 Eucgr.H00925 Eucgr.C00803
Eucgr.H00191 Eucgr.K00216 Eucgr.K03237 Eucgr.D00176 Eucgr.G02796 Eucgr.C01760 Eucgr.K02274 Eucgr.F01448 Eucgr.C03252 Eucgr.B00417 Eucgr.E03985 Eucgr.L01867 Eucgr.B01096 Eucgr.A02413 Eucgr.B03817 Eucgr.F02102 Eucgr.L02117 Eucgr.K02257 Eucgr.I00566 Eucgr.E01926 Eucgr.B03425 Eucgr.B03018 Eucgr.I00513 Eucgr.F04118 Eucgr.J02807
Eucgr.F03875 Eucgr.F03871 Eucgr.F03496 Eucgr.E02194 Eucgr.K03411 Eucgr.K02980 Eucgr.B03211 Eucgr.H00955 Eucgr.J00226 Eucgr.H04032 Eucgr.H03902 Eucgr.C01292 Eucgr.A02596 Eucgr.L03565 Eucgr.L02418 Eucgr.I01435 Eucgr.F02603 Eucgr.C00739 Eucgr.B01248 Eucgr.D00189 Eucgr.K00558 Eucgr.J03137 Eucgr.F00106 Eucgr.K02534 Eucgr.B01439
Eucgr.H05066 Eucgr.J01457 Eucgr.F02989 Eucgr.K02562 Eucgr.I00418 Eucgr.J00307 Eucgr.E01772 Eucgr.B03414 Eucgr.B00029 Eucgr.J03011 Eucgr.B00434 Eucgr.B02763 Eucgr.B00613 Eucgr.I01797 Eucgr.E02535 Eucgr.K02849 Eucgr.D01878 Eucgr.G01462 Eucgr.E00402 Eucgr.A00231 Eucgr.L02339 Eucgr.E02988 Eucgr.A00803 Eucgr.E00003 Eucgr.F03022
Eucgr.H02408 Eucgr.C00355 Eucgr.J01574 Eucgr.E04043 Eucgr.E00206 Eucgr.H01110 Eucgr.G00339 Eucgr.J00430 Eucgr.B01984 Eucgr.J01446 Eucgr.L02563 Eucgr.J02234 Eucgr.K02925 Eucgr.G00474 Eucgr.F00325 Eucgr.I02706 Eucgr.E01170 Eucgr.C02717 Eucgr.G02988 Eucgr.E00368 Eucgr.B03095 Eucgr.D00222 Eucgr.I02643 Eucgr.L00694 Eucgr.G02342
Eucgr.I01957 Eucgr.D00665 Eucgr.H04635 Eucgr.A02045 Eucgr.F04086 Eucgr.E04056 Eucgr.C00769 Eucgr.A02606 Eucgr.K01947 Eucgr.A01804 Eucgr.F01857 Eucgr.E03536 Eucgr.F00164 Eucgr.B01964 Eucgr.E00471 Eucgr.A00497 Eucgr.E00171 Eucgr.L03693 Eucgr.H02514 Eucgr.K00741 Eucgr.C00115 Eucgr.F02574 Eucgr.H00251 Eucgr.K01526 Eucgr.B03336
Eucgr.F03215 Eucgr.A02584 Eucgr.B02667 Eucgr.F00472 Eucgr.I02120 Eucgr.J01191 Eucgr.E02156 Eucgr.E03355 Eucgr.C01886 Eucgr.A01144 Eucgr.C03397 Eucgr.B01718 Eucgr.B03625 Eucgr.K00560 Eucgr.H01589 Eucgr.C02278 Eucgr.G01326 Eucgr.J00458 Eucgr.I00729 Eucgr.B02894 Eucgr.J01441 Eucgr.B00907 Eucgr.A01533 Eucgr.B01920 Eucgr.H01174
Eucgr.J00940 Eucgr.C03904 Eucgr.C02148 Eucgr.J01355 Eucgr.C00477 Eucgr.C00911 Eucgr.J02419 Eucgr.H02969 Eucgr.G02919 Eucgr.H00686 Eucgr.B02730 Eucgr.D02466 Eucgr.A01001 Eucgr.J02213 Eucgr.H02975 Eucgr.C01245 Eucgr.F03181 Eucgr.K01307 Eucgr.K02926 Eucgr.E02278 Eucgr.G00066 Eucgr.A00414 Eucgr.L00147 Eucgr.K02739 Eucgr.K02425
Eucgr.E03899 Eucgr.I00355 Eucgr.C04252 Eucgr.F00143 Eucgr.C03325 Eucgr.A01268 Eucgr.A02075 Eucgr.H02516 Eucgr.D00621 Eucgr.I02762 Eucgr.H03589 Eucgr.K02730 Eucgr.B01368 Eucgr.E00886 Eucgr.F02148 Eucgr.I00492 Eucgr.A02308 Eucgr.B00470 Eucgr.A02383 Eucgr.F02700 Eucgr.I02662 Eucgr.K01849 Eucgr.J02902 Eucgr.L01242 Eucgr.B03293
Eucgr.B00947 Eucgr.A01195 Eucgr.I00997 Eucgr.A01666 Eucgr.E02923 Eucgr.H04549 Eucgr.C02889 Eucgr.J02468 Eucgr.J02529 Eucgr.G00190 Eucgr.H04351 Eucgr.H02830 Eucgr.H04132 Eucgr.B03543 Eucgr.F00901 Eucgr.K00811 Eucgr.A01962 Eucgr.B03871 Eucgr.H01022 Eucgr.J00339 Eucgr.F02672 Eucgr.A01655 Eucgr.B03367 Eucgr.E04342 Eucgr.H02600
Eucgr.G03272 Eucgr.K00609 Eucgr.G00523 Eucgr.G03341 Eucgr.B01274 Eucgr.I02737 Eucgr.F04385 Eucgr.I01087 Eucgr.F00574 Eucgr.C01879 Eucgr.E00288 Eucgr.I00434 Eucgr.D01206 Eucgr.I01180 Eucgr.J01236 Eucgr.G00840 Eucgr.E01028 Eucgr.B03582 Eucgr.F04426 Eucgr.H00417 Eucgr.J01291 Eucgr.F00115 Eucgr.F02263 Eucgr.L00091 Eucgr.A00213
Eucgr.I01450 Eucgr.G02362 Eucgr.L01785 Eucgr.G01658 Eucgr.H01172 Eucgr.K00133 Eucgr.F01810 Eucgr.D00726 Eucgr.K01903 Eucgr.I01705 Eucgr.F02220 Eucgr.A00190 Eucgr.C00482 Eucgr.B03050 Eucgr.A00249 Eucgr.B03848 Eucgr.B01031 Eucgr.A00877 Eucgr.G03255 Eucgr.K02632 Eucgr.C02639 Eucgr.A02248 Eucgr.H02389 Eucgr.H04092 Eucgr.I00637
Eucgr.F03355 Eucgr.D00126 Eucgr.H03393 Eucgr.D02101 Eucgr.C03722 Eucgr.E00817 Eucgr.J03103 Eucgr.I02201 Eucgr.E02263 Eucgr.K01576 Eucgr.E00678 Eucgr.G01365 Eucgr.H03091 Eucgr.G02915 Eucgr.F00459 Eucgr.G01714 Eucgr.E02221 Eucgr.G01824 Eucgr.K02873 Eucgr.B02537 Eucgr.D00738 Eucgr.A00409 Eucgr.D00827 Eucgr.K02653 Eucgr.K02464
Eucgr.I01085 Eucgr.F01877 Eucgr.B03071 Eucgr.B01151 Eucgr.K01961 Eucgr.B03186 Eucgr.H04784 Eucgr.J01063 Eucgr.I01960 Eucgr.G02321 Eucgr.F00926 Eucgr.G01655 Eucgr.H00805 Eucgr.C02155 Eucgr.A02401 Eucgr.D01908 Eucgr.B00636 Eucgr.I01961 Eucgr.E00859 Eucgr.I01693 Eucgr.K02760 Eucgr.G02990 Eucgr.G01686 Eucgr.F03520 Eucgr.D01870
Eucgr.K02433 Eucgr.G00552 Eucgr.D00755 Eucgr.G01491 Eucgr.C00634 Eucgr.F02695 Eucgr.H01588 Eucgr.F03062 Eucgr.K02701 Eucgr.C00236 Eucgr.G02799 Eucgr.E00216 Eucgr.C00820 Eucgr.K03467 Eucgr.B01089 Eucgr.K03014 Eucgr.F03126 Eucgr.C00515 Eucgr.C01998 Eucgr.K02143 Eucgr.D02451 Eucgr.H00278 Eucgr.A00610 Eucgr.K00373 Eucgr.I01400
Eucgr.E02958 Eucgr.J02632 Eucgr.F03363 Eucgr.H00277 Eucgr.B00082 Eucgr.B03396 Eucgr.K02631 Eucgr.E03706 Eucgr.L03114 Eucgr.E03785 Eucgr.A01164 Eucgr.A01458 Eucgr.F03544 Eucgr.L00092 Eucgr.H04693 Eucgr.D02574 Eucgr.K00098 Eucgr.I00476 Eucgr.E02570 Eucgr.E00515 Eucgr.B02800 Eucgr.I00961 Eucgr.G00546 Eucgr.J02072 Eucgr.H03380
Eucgr.F01895 Eucgr.F03356 Eucgr.E02787 Eucgr.H03660 Eucgr.F04156 Eucgr.F04462 Eucgr.I02063 Eucgr.C03371 Eucgr.E04309 Eucgr.H03069 Eucgr.C03505 Eucgr.H01794 Eucgr.H02856 Eucgr.C02232 Eucgr.H02654 Eucgr.E02693 Eucgr.H04102 Eucgr.F00527 Eucgr.D00757 Eucgr.B02441 Eucgr.B00905 Eucgr.H04513 Eucgr.J01436 Eucgr.D00840 Eucgr.E03121
Eucgr.K02471 Eucgr.D02387 Eucgr.B01358 Eucgr.H02304 Eucgr.J02960 Eucgr.K00261 Eucgr.B01355 Eucgr.G02726 Eucgr.A00394 Eucgr.F03011 Eucgr.E02667 Eucgr.G02226 Eucgr.F02369 Eucgr.K01502 Eucgr.I02676 Eucgr.I02807 Eucgr.C00601 Eucgr.K01360 Eucgr.B02103 Eucgr.L02103 Eucgr.F04147 Eucgr.K03341 Eucgr.I00429 Eucgr.G02588 Eucgr.L01040
Eucgr.E03840 Eucgr.H03414 Eucgr.K02567 Eucgr.K02152 Eucgr.H01951 Eucgr.E00870 Eucgr.A02887 Eucgr.E03122 Eucgr.G01612 Eucgr.H00969 Eucgr.I00918 Eucgr.K03174 Eucgr.G00724 Eucgr.J00107 Eucgr.H02896 Eucgr.B00340 Eucgr.B00095 Eucgr.L02942 Eucgr.F02235 Eucgr.G00432 Eucgr.E01243 Eucgr.I01145 Eucgr.E03250 Eucgr.I00985 Eucgr.K02139
Eucgr.H04212 Eucgr.E00122 Eucgr.J02332 Eucgr.K03500 Eucgr.F04025 Eucgr.F01867 Eucgr.K03114 Eucgr.J00960 Eucgr.K00387 Eucgr.K01329 Eucgr.F02823 Eucgr.D01413 Eucgr.C00798 Eucgr.A02378 Eucgr.D01019 Eucgr.C00154 Eucgr.K02435 Eucgr.I02150 Eucgr.D02589 Eucgr.D01657 Eucgr.B03415 Eucgr.F02191 Eucgr.A02240 Eucgr.H02801 Eucgr.E00775
Eucgr.I01639 Eucgr.K01125 Eucgr.J01764 Eucgr.B03048 Eucgr.A00332 Eucgr.B03540 Eucgr.J00067 Eucgr.G01671 Eucgr.L01846 Eucgr.J02471 Eucgr.F03426 Eucgr.C03594 Eucgr.A02215 Eucgr.C02595 Eucgr.A01529 Eucgr.K02413 Eucgr.E01754 Eucgr.G03400 Eucgr.D02487 Eucgr.H03177 Eucgr.E00889 Eucgr.D02388 Eucgr.L00798 Eucgr.H02913 Eucgr.E03871
Eucgr.K00875 Eucgr.E00097 Eucgr.B02908 Eucgr.C01976 Eucgr.E00595 Eucgr.B02629 Eucgr.J00773 Eucgr.C03748 Eucgr.L01053 Eucgr.F01475 Eucgr.C02967 Eucgr.I02308 Eucgr.G00337 Eucgr.F02873 Eucgr.A00826 Eucgr.E04361 Eucgr.D01647 Eucgr.I01052 Eucgr.H01949 Eucgr.E02009 Eucgr.A02033 Eucgr.H03313 Eucgr.A02388 Eucgr.I02225 Eucgr.K00238
Eucgr.C03441 Eucgr.F02624 Eucgr.H00660 Eucgr.F03790 Eucgr.F04454 Eucgr.D01665 Eucgr.E03623 Eucgr.A02335 Eucgr.K01958 Eucgr.H02754 Eucgr.C02335 Eucgr.B00440 Eucgr.H02851 Eucgr.G03095 Eucgr.E00032 Eucgr.B02196 Eucgr.F02719 Eucgr.G02307 Eucgr.B01822 Eucgr.J02120 Eucgr.E00159 Eucgr.F03384 Eucgr.F02319 Eucgr.J01708 Eucgr.F02638
Eucgr.E01203 Eucgr.B00241 Eucgr.G03310 Eucgr.H02531 Eucgr.J02058 Eucgr.C02905 Eucgr.J01127 Eucgr.K03469 Eucgr.C01627 Eucgr.H02049 Eucgr.F00517 Eucgr.D00080 Eucgr.G02328 Eucgr.E01536 Eucgr.J00958 Eucgr.H01080 Eucgr.H03411 Eucgr.L03211 Eucgr.B03925 Eucgr.I00430 Eucgr.J01673 Eucgr.C03990 Eucgr.E01518 Eucgr.K02626 Eucgr.F02182
Eucgr.G00932 Eucgr.I01737 Eucgr.I02017 Eucgr.C00643 Eucgr.F01531 Eucgr.E02362 Eucgr.G01804 Eucgr.G02807 Eucgr.D00304 Eucgr.B03663 Eucgr.H01035 Eucgr.H04070 Eucgr.C00034 Eucgr.J01951 Eucgr.G02195 Eucgr.D01417 Eucgr.B00497 Eucgr.B01441 Eucgr.G02341 Eucgr.K01447 Eucgr.L01610 Eucgr.J00275 Eucgr.A02929 Eucgr.F04406 Eucgr.A00624
Eucgr.C01558 Eucgr.H04040 Eucgr.D01840 Eucgr.I02500 Eucgr.G03016 Eucgr.B00987 Eucgr.H04021 Eucgr.L02807 Eucgr.I01935 Eucgr.H00889 Eucgr.F03296 Eucgr.F02318 Eucgr.G00630 Eucgr.I00935 Eucgr.E00938 Eucgr.L02186 Eucgr.H03340 Eucgr.E01417 Eucgr.J00943 Eucgr.E02396 Eucgr.F04138 Eucgr.J00867 Eucgr.I00717 Eucgr.F02952 Eucgr.F02150
Eucgr.D00184 Eucgr.H02774 Eucgr.J02719 Eucgr.G01801 Eucgr.D01517 Eucgr.A00526 Eucgr.H00216 Eucgr.A02304 Eucgr.A02847 Eucgr.H00837 Eucgr.B02364 Eucgr.G02082 Eucgr.J02988 Eucgr.B03819 Eucgr.D01202 Eucgr.F03373 Eucgr.C00639 Eucgr.D02067 Eucgr.A02077 Eucgr.A00518 Eucgr.D02325 Eucgr.C02978 Eucgr.C03620 Eucgr.F03020 Eucgr.B02274
Eucgr.D00054 Eucgr.L00909 Eucgr.K01683 Eucgr.H00259 Eucgr.I01072 Eucgr.F02694 Eucgr.K00218 Eucgr.E00529 Eucgr.J01984 Eucgr.L00549 Eucgr.F03291 Eucgr.H01603 Eucgr.C03437 Eucgr.F02933 Eucgr.B02144 Eucgr.K00104 Eucgr.C02428 Eucgr.D02418 Eucgr.H00573 Eucgr.J02591 Eucgr.F02948 Eucgr.H03588 Eucgr.B00932 Eucgr.F03228 Eucgr.H01692
Eucgr.H01662 Eucgr.L00292 Eucgr.I01183 Eucgr.I02302 Eucgr.K00856 Eucgr.K02020 Eucgr.F00443 Eucgr.A01000 Eucgr.L01369 Eucgr.J02829 Eucgr.F02745 Eucgr.B01530 Eucgr.C04027 Eucgr.A01173 Eucgr.F03383 Eucgr.E00075 Eucgr.C00378 Eucgr.L00891 Eucgr.H03254 Eucgr.I00425 Eucgr.D01901 Eucgr.D02003 Eucgr.H00413 Eucgr.L03294 Eucgr.K02515
Eucgr.C02928 Eucgr.G02665 Eucgr.J03075 Eucgr.E00806 Eucgr.F00182 Eucgr.C03894 Eucgr.G02730 Eucgr.J01947 Eucgr.K00951 Eucgr.A00390 Eucgr.C02381 Eucgr.H01270 Eucgr.H03262 Eucgr.F02199 Eucgr.H01462 Eucgr.F02652 Eucgr.I00671 Eucgr.K02430 Eucgr.B03782 Eucgr.K00714 Eucgr.B01601 Eucgr.F02269 Eucgr.E04301 Eucgr.B01297 Eucgr.D01688
Eucgr.F00039 Eucgr.K02406 Eucgr.K00050 Eucgr.I01506 Eucgr.K01912 Eucgr.L02713 Eucgr.E00782 Eucgr.K00402 Eucgr.C04376 Eucgr.H01229 Eucgr.A00400 Eucgr.B02599 Eucgr.B03620 Eucgr.C03925 Eucgr.F00081 Eucgr.K03062 Eucgr.F01928 Eucgr.K00476 Eucgr.B01402 Eucgr.H00621 Eucgr.C04273 Eucgr.B02697 Eucgr.D01598 Eucgr.C01472 Eucgr.L00511
Eucgr.E01752 Eucgr.C04261 Eucgr.A00635 Eucgr.E00555 Eucgr.K00250 Eucgr.G03284 Eucgr.E02908 Eucgr.J02625 Eucgr.A00573 Eucgr.J02866 Eucgr.A00295 Eucgr.E03194 Eucgr.B01164 Eucgr.G01204 Eucgr.E00809 Eucgr.K00128 Eucgr.F00683 Eucgr.J00292 Eucgr.I01663 Eucgr.K02655 Eucgr.H03221 Eucgr.H00452 Eucgr.K02441 Eucgr.G01507 Eucgr.A00670
Eucgr.F02753 Eucgr.C00949 Eucgr.A01495 Eucgr.E01129 Eucgr.E00535 Eucgr.J01766 Eucgr.H04442 Eucgr.E01007 Eucgr.B03134 Eucgr.C02136 Eucgr.H01037 Eucgr.C01678 Eucgr.K02513 Eucgr.E03892 Eucgr.K02131 Eucgr.A02068 Eucgr.F00016 Eucgr.H03520 Eucgr.D01890 Eucgr.H04774 Eucgr.E02222 Eucgr.L00974 Eucgr.G02162 Eucgr.E00090 Eucgr.C02783
Eucgr.G00342 Eucgr.K02263 Eucgr.E01963 Eucgr.C04168 Eucgr.G00973 Eucgr.H03022 Eucgr.J02178 Eucgr.B03303 Eucgr.A00194 Eucgr.L00340 Eucgr.K01729 Eucgr.E01053 Eucgr.B03287 Eucgr.F04341 Eucgr.L02620 Eucgr.B02168 Eucgr.D01511 Eucgr.H00220 Eucgr.A00135 Eucgr.H03124 Eucgr.D02465 Eucgr.L01617 Eucgr.H00803 Eucgr.F03372 Eucgr.I02784
Eucgr.B01600 Eucgr.B03947 Eucgr.A00660 Eucgr.J03064 Eucgr.I01376 Eucgr.A02054 Eucgr.K01141 Eucgr.L02996 Eucgr.A00686 Eucgr.F03075 Eucgr.E03655 Eucgr.C03995 Eucgr.J01600 Eucgr.I00477 Eucgr.B03419 Eucgr.C03402 Eucgr.I00692 Eucgr.J02168 Eucgr.H00496 Eucgr.H03090 Eucgr.E02008 Eucgr.F01792 Eucgr.C00867 Eucgr.H02484 Eucgr.G01876
Eucgr.F01688 Eucgr.B01146 Eucgr.G03359 Eucgr.F02246 Eucgr.L01003 Eucgr.L01806 Eucgr.J01833 Eucgr.F02713 Eucgr.F02197 Eucgr.B01216 Eucgr.J00568 Eucgr.L01034 Eucgr.H02362 Eucgr.G02088 Eucgr.B00150 Eucgr.B00303 Eucgr.I01748 Eucgr.K02790 Eucgr.F02792 Eucgr.J00390 Eucgr.C00368 Eucgr.J03053 Eucgr.E04157 Eucgr.B03060 Eucgr.C00345
Eucgr.J02959 Eucgr.L01971 Eucgr.A00198 Eucgr.E01598 Eucgr.K01998 Eucgr.G02689 Eucgr.H00590 Eucgr.K00394 Eucgr.C01174 Eucgr.G02060 Eucgr.I01434 Eucgr.G02694 Eucgr.K02914 Eucgr.F00972 Eucgr.L02086 Eucgr.C02280 Eucgr.A01880 Eucgr.B02761 Eucgr.K00666 Eucgr.J00661 Eucgr.D02637 Eucgr.G02199 Eucgr.D01917 Eucgr.C03716 Eucgr.H05009
Eucgr.J00797 Eucgr.F00604 Eucgr.J02452 Eucgr.E03231 Eucgr.C00012 Eucgr.D01092 Eucgr.C03170 Eucgr.F00173 Eucgr.J02579 Eucgr.J00787 Eucgr.F02110 Eucgr.H00545 Eucgr.I00440 Eucgr.H03343 Eucgr.E04216 Eucgr.I01723 Eucgr.D00450 Eucgr.D01865 Eucgr.B03798 Eucgr.K02866 Eucgr.I02390 Eucgr.I00435 Eucgr.A01089 Eucgr.E00667 Eucgr.K03362
Eucgr.B00611 Eucgr.F00180 Eucgr.K00329 Eucgr.G00143 Eucgr.D00851 Eucgr.C00239 Eucgr.K01914 Eucgr.E03757 Eucgr.C00842 Eucgr.E00899 Eucgr.G02945 Eucgr.C02008 Eucgr.B01085 Eucgr.B02712 Eucgr.J00587 Eucgr.K03271 Eucgr.E03474 Eucgr.D01050 Eucgr.B01405 Eucgr.J01352 Eucgr.G00774 Eucgr.K03076 Eucgr.J00573 Eucgr.F01447 Eucgr.J00628
Eucgr.A01894 Eucgr.K02084 Eucgr.G00863 Eucgr.K02313 Eucgr.J01856 Eucgr.A02893 Eucgr.H03519 Eucgr.J02278 Eucgr.E02757 Eucgr.L00998 Eucgr.B03812 Eucgr.J00851 Eucgr.J01769 Eucgr.D00740 Eucgr.F00359 Eucgr.F01859 Eucgr.F00398 Eucgr.K02341 Eucgr.K01262 Eucgr.L03352 Eucgr.I02070 Eucgr.K00946 Eucgr.H02264 Eucgr.L01624 Eucgr.K00390
